A KEGG organism pathway
Organism: Castellaniella sp. MT123 (Prokaryotes > Bacteria > Betaproteobacteria > Castellaniella)
Genes are placed on KEGG's reference pathway by orthology. The organism may not use every step.
Only part of this genome's gene assignments is listed here.

Reactions
* 3-Oxopropanoate => Acetyl-CoA. 3-Oxopropanoate + CoA + NAD+ <=> Acetyl-CoA + CO2 + NADH + H+ (R00705, EC 1.2.1.18, 1.2.1.27). Catalysed by malonate-semialdehyde dehydrogenase (acetylating) / methylmalonate-semialdehyde dehydrogenase: ABCV34_08280.
* 3-Oxopropanoate => Acetyl-CoA. 3-Oxopropanoate + CoA + NADP+ <=> Acetyl-CoA + CO2 + NADPH + H+ (R00706, EC 1.2.1.18). Catalysed by malonate-semialdehyde dehydrogenase (acetylating) / methylmalonate-semialdehyde dehydrogenase: ABCV34_08280.
* Oxaloacetate + Propanoyl-CoA <=> 2-Methylcitrate. 2-Methylcitrate + CoA <=> Propanoyl-CoA + Oxaloacetate + H2O (R00931, EC 2.3.3.5). Catalysed by 2-methylcitrate synthase: prpC (ABCV34_01665).
* (Z)-But-2-ene-1,2,3-tricarboxylate <=> (2S,3R)-3-Hydroxybutane-1,2,3-tricarboxylate. (2S,3R)-3-Hydroxybutane-1,2,3-tricarboxylate <=> (Z)-But-2-ene-1,2,3-tricarboxylate + H2O (R04425, EC 4.2.1.99). Catalysed by aconitate hydratase 2 / 2-methylisocitrate dehydratase: acnB (ABCV34_01645).
* (2S,3R)-3-Hydroxybutane-1,2,3-tricarboxylate <=> Succinate. (2S,3R)-3-Hydroxybutane-1,2,3-tricarboxylate <=> Pyruvate + Succinate (R00409, EC 4.1.3.30). Catalysed by isocitrate/methylisocitrate lyase: aceA (ABCV34_06915); methylisocitrate lyase: prpB (ABCV34_01670).
* Propanoyl-CoA <=> Propionyladenylate. Propionyladenylate + CoA <=> AMP + Propanoyl-CoA (R00926, EC 6.2.1.1). Catalysed by acetyl-CoA synthetase: acs (ABCV34_00680).
* Propionyladenylate <=> Propanoate. ATP + Propanoate <=> Diphosphate + Propionyladenylate (R01354, EC 6.2.1.1). Catalysed by acetyl-CoA synthetase: acs.
* Thiamin diphosphate + 2-Oxobutanoate => 2-(alpha-Hydroxypropyl)thiamine diphosphate. 2-Oxobutanoate + Thiamin diphosphate <=> 2-(alpha-Hydroxypropyl)thiamine diphosphate + CO2 (R10996, EC 1.2.4.4). Catalysed by 2-oxoisovalerate dehydrogenase E1 component subunit alpha: ABCV34_04975.
* 2-(alpha-Hydroxypropyl)thiamine diphosphate + Enzyme N6-(lipoyl)lysine <=> Enzyme N6-(S-propyldihydrolipoyl)lysine + Thiamin diphosphate (R10997, EC 1.2.4.4). Catalysed by 2-oxoisovalerate dehydrogenase E1 component subunit alpha: ABCV34_04975.
* Enzyme N6-(dihydrolipoyl)lysine => Enzyme N6-(lipoyl)lysine. Enzyme N6-(dihydrolipoyl)lysine + NAD+ <=> Enzyme N6-(lipoyl)lysine + NADH + H+ (R07618, EC 1.8.1.4). Catalysed by dihydrolipoyl dehydrogenase: lpdA (ABCV34_01730).
* beta-Alanine <=> 3-Oxopropanoate. beta-Alanine + 2-Oxoglutarate <=> 3-Oxopropanoate + L-Glutamate (R00908, EC 2.6.1.19). Catalysed by 4-aminobutyrate aminotransferase: gabT (ABCV34_01765).
* Acetyl-CoA => Malonyl-CoA. ATP + Acetyl-CoA + HCO3- <=> ADP + Orthophosphate + Malonyl-CoA (R00742, EC 6.4.1.2). Catalysed by acetyl-CoA carboxylase, biotin carboxylase subunit: accC (ABCV34_10675); acetyl-CoA carboxylase carboxyl transferase subunit beta: accD (ABCV34_08425).
* (S)-Methylmalonate semialdehyde => Propanoyl-CoA. (S)-Methylmalonate semialdehyde + CoA + NAD+ <=> Propanoyl-CoA + CO2 + NADH + H+ (R00935, EC 1.2.1.27). Catalysed by malonate-semialdehyde dehydrogenase (acetylating) / methylmalonate-semialdehyde dehydrogenase: ABCV34_08280.
* Succinate <=> Succinyl-CoA. ATP + Succinate + CoA <=> ADP + Orthophosphate + Succinyl-CoA (R00405, EC 6.2.1.5). Catalysed by succinyl-CoA synthetase alpha subunit: sucD (ABCV34_04430); succinyl-CoA synthetase beta subunit: sucC (ABCV34_04435).

The pathway described above: Propanoate metabolism - Castellaniella sp. MT123
KEGG pathway cast00640
Class: Metabolism > Carbohydrate metabolism

Modules complete in this genome
* Methylcitrate cycle (M00982)
